A KEGG organism pathway
Organism: Solenopsis invicta (red fire ant) (Eukaryotes > Animals > Insects > Hymenoptera)
Projected from a reference pathway through KEGG orthologs, so not all of it need apply to this organism.

[Reaction sequence 1 (genes listed for only part of it)]
1. D-Ribulose 1,5-bisphosphate => 2-Phosphoglycolate + 3-Phospho-D-glycerate. Reaction R03140. No gene is listed for this step.
2. 2-Phosphoglycolate => Glycolate. 2-Phosphoglycolate + H2O <=> Glycolate + Orthophosphate (R01334, EC 3.1.3.18). Catalysed by phosphoglycolate phosphatase: 105201638.
3. Glycolate + Oxygen <=> Glyoxylate + Hydrogen peroxide (R00475, EC 1.1.3.15). Catalysed by (S)-2-hydroxy-acid oxidase: Hao (105201215).
4. Hydrogen peroxide => Oxygen. 2 Hydrogen peroxide <=> Oxygen + 2 H2O (R00009, EC 1.11.1.6). Catalysed by catalase: Cat (105198770).
5. From the product of step 3: Glyoxylate + L-Glutamate => 2-Oxoglutarate + Glycine. Glycine + 2-Oxoglutarate <=> Glyoxylate + L-Glutamate (R00372, EC 2.6.1.44). Catalysed by alanine-glyoxylate transaminase / serine-glyoxylate transaminase / serine-pyruvate transaminase: Agxt (105195042).
  Alternative to step 5: Glyoxylate => Glycine. L-Alanine + Glyoxylate <=> Pyruvate + Glycine (R00369, EC 2.6.1.44). Catalysed by alanine-glyoxylate transaminase / serine-glyoxylate transaminase / serine-pyruvate transaminase: Agxt.
6. Glycine => L-Serine. 5,10-Methylenetetrahydrofolate + Glycine + H2O <=> Tetrahydrofolate + L-Serine (R00945, EC 2.1.2.1). Catalysed by glycine hydroxymethyltransferase: Shmt (105196632).
7. L-Serine + Glyoxylate <=> Hydroxypyruvate + Glycine (R00588, EC 2.6.1.45). Catalysed by alanine-glyoxylate transaminase / serine-glyoxylate transaminase / serine-pyruvate transaminase: Agxt.
8. Hydroxypyruvate => D-Glycerate. D-Glycerate + NAD+ <=> Hydroxypyruvate + NADH + H+ (R01388, EC 1.1.1.81). Catalysed by glyoxylate/hydroxypyruvate reductase: 105194100, 105196609. Alternatively: D-Glycerate + NADP+ <=> Hydroxypyruvate + NADPH + H+ (R01392, EC 1.1.1.79, 1.1.1.81). Catalysed by glyoxylate/hydroxypyruvate reductase: 105194100, 105196609.
9. D-Glycerate => 3-Phospho-D-glycerate. Reaction R01514. No gene is listed for this step.
10. From the product of step 7: Glycine => Ammonia. Glycine + Tetrahydrofolate + NAD+ <=> 5,10-Methylenetetrahydrofolate + Ammonia + CO2 + NADH + H+ (R01221, EC 1.4.1.27). Catalysed by glycine cleavage system P protein (glycine dehydrogenase): 105207870; dihydrolipoyl dehydrogenase: 105198927; glycine cleavage system T protein (aminomethyltransferase): 105194234; glycine cleavage system H protein: ppl (105201827).

[Reaction sequence 2 (genes listed for only part of it)]
1. Acetyl-CoA + Oxaloacetate <=> Citrate. Citrate + CoA <=> Acetyl-CoA + H2O + Oxaloacetate (R00351, EC 2.3.3.1). Catalysed by citrate synthase: 105199139, kdn (105204538).
2. Citrate <=> cis-Aconitate. Citrate <=> cis-Aconitate + H2O (R01325, EC 4.2.1.3). Catalysed by aconitate hydratase: 105199309, 105203243.
3. cis-Aconitate <=> Isocitrate. Isocitrate <=> cis-Aconitate + H2O (R01900, EC 4.2.1.3). Catalysed by aconitate hydratase: 105199309, 105203243.
4. Isocitrate => Glyoxylate. Reaction R00479. No gene is listed for this step.
5. Acetyl-CoA + Glyoxylate => (S)-Malate. Reaction R00472 or R00473 then R10612. No gene is listed for this step.
6. (S)-Malate <=> Oxaloacetate. (S)-Malate + NAD+ <=> Oxaloacetate + NADH + H+ (R00342, EC 1.1.1.37). Catalysed by malate dehydrogenase: Mdh1 (105204759); malate dehydrogenase: Mdh2 (105197882), 105202316.

[Further reactions]
  Acetyl-CoA => Acetoacetyl-CoA. 2 Acetyl-CoA <=> CoA + Acetoacetyl-CoA (R00238, EC 2.3.1.9). Catalysed by acetyl-CoA C-acetyltransferase: Acat2 (105195226), Acat1 (105196921).
  Glycolate <=> Glyoxylate. Glycolate + NADP+ <=> Glyoxylate + NADPH + H+ (R00465, EC 1.1.1.79). Catalysed by glyoxylate/hydroxypyruvate reductase: 105194100, 105196609.
  L-Glutamate => L-Glutamine. ATP + L-Glutamate + Ammonia <=> ADP + Orthophosphate + L-Glutamine (R00253, EC 6.3.1.2). Catalysed by glutamine synthetase: Gs2 (105198621).
  Hydroxypyruvate <=> 2-Hydroxy-3-oxopropanoate (R01394, EC 5.3.1.22). Catalysed by hydroxypyruvate isomerase: Gip (105192861).
  D-Glycerate => 2-Phospho-D-glycerate. D-Glycerate + ATP <=> 2-Phospho-D-glycerate + ADP (R08572, EC 2.7.1.165). Catalysed by glycerate 2-kinase: 105200482.
  Acetate => Acetyl-CoA. ATP + Acetate + CoA <=> AMP + Diphosphate + Acetyl-CoA (R00235, EC 6.2.1.1). Catalysed by acetyl-CoA synthetase: AcCoAS (105199849).
  N-Formylderivatives => Formate. L-Formylkynurenine + H2O <=> Formate + L-Kynurenine (R01959, EC 3.5.1.9). Catalysed by arylformamidase: KFase (105202049).

The pathway described above: Glyoxylate and dicarboxylate metabolism - Solenopsis invicta (red fire ant)
KEGG pathway soc00630
Class: Metabolism > Carbohydrate metabolism

[Modules complete in this genome]
  Glycine cleavage system (M00621)
